MapMan bin: Cellular respiration > tricarboxylic acid cycle > fumarase
Species: Hordeum vulgare
Database: MapMan bin assignment (PLAZA 5.0)
Identifier: 2.3.7
Parent bin: Cellular respiration > tricarboxylic acid cycle

Genes assigned to this bin (1):
- Horvu_MOREX_4H01G266100
